Organism: Brassica oleracea
Source: MapMan bin assignment (PLAZA 5.0)

Genes assigned to this bin (7):
BolC6t36506H, BolC5t31183H, BolC7t42459H, BolC3t13573H, BolC3t19533H, BolC7t40891H, BolC3t18151H

MapMan bin: Protein modification > protein folding > peptidyl-prolyl isomerase (Parvulin)
Identifier: 18.13.4
Parent bin: Protein modification > protein folding
